# External stimuli response > pathogen > effector-triggered immunity (ETI) network > RIN4-RPM1 immune signalling

Organism: Cucumis sativus
Source: MapMan bin assignment (MapMan store resource 536)

External stimuli response > pathogen > effector-triggered immunity (ETI) network > RIN4-RPM1 immune signalling > regulatory factor (RIN4) guarded by RPM1/RPS2 activities (2):
- csav3_3g010840
- csav3_7g026140

External stimuli response > pathogen > effector-triggered immunity (ETI) network > RIN4-RPM1 immune signalling > protein kinase (RIPK) targeted to RIN4 (2):
csav3_1g041090, csav3_2g001140

External stimuli response > pathogen > effector-triggered immunity (ETI) network > RIN4-RPM1 immune signalling > regulatory protein (GCN4) of RIN4 activity (2):
csav3_2g035850, csav3_4g029060

Identifier: 26.9.2.2
Parent bin: External stimuli response > pathogen > effector-triggered immunity (ETI) network
Child terms with annotated genes: External stimuli response > pathogen > effector-triggered immunity (ETI) network > RIN4-RPM1 immune signalling > regulatory factor (RIN4) guarded by RPM1/RPS2 activities (2); External stimuli response > pathogen > effector-triggered immunity (ETI) network > RIN4-RPM1 immune signalling > protein kinase (RIPK) targeted to RIN4 (2); External stimuli response > pathogen > effector-triggered immunity (ETI) network > RIN4-RPM1 immune signalling > regulatory protein (GCN4) of RIN4 activity (2)
